One subsystem of EMBL GEMs Fictibacillus phosphorivorans G25 29, a genome-scale metabolic model of Fictibacillus phosphorivorans G25 29: 7 reactions and 1 gene.
The model file names no subsystems; reactions are grouped by the subsystem or pathway that their identifiers have in BiGG, VMH, KEGG or MetaCyc, so a group may be only a fragment of its pathway.

reaction | equation | compartment | EC | gene rule | PMID
FMN dependent monooxygenase  ethanesulfonate | O2 + Ethanesulfonate + Flavin mononucleotide reduced -> Acetaldehyde + FMN + H+ + H2O + Sulfite | cytosol | - | WP_066399392.1 | -
FmnRD dependent monooxygenase  methanesulfonate | Methanesulfonate + O2 + Flavin mononucleotide reduced -> Formaldehyde + FMN + H+ + H2O + Sulfite | cytosol | - | WP_066399392.1 | -
FMN dependent monooxygenase  butanesulfonate | O2 + Butanesulfonate + Flavin mononucleotide reduced -> Butanal + FMN + H+ + H2O + Sulfite | cytosol | - | WP_066399392.1 | -
FMN dependent monooxygenase  hexanesulfonate | O2 + Flavin mononucleotide reduced + Hexanesulfonate -> FMN + H+ + H2O + Sulfite + Hexanal | cytosol | - | WP_066399392.1 | -
FMN dependent monooxygenase  taurine | O2 + Taurine + Flavin mononucleotide reduced -> FMN + H+ + H2O + Sulfite + Aminoacetaldehyde | cytosol | - | WP_066399392.1 | -
FMN dependent monooxygenase  sulfoacetate | O2 + Flavin mononucleotide reduced + Sulfoacetate -> FMN + Glyoxylate + H+ + H2O + Sulfite | cytosol | - | WP_066399392.1 | -
FMN dependent monooxygenase  isethionate | O2 + Flavin mononucleotide reduced + Isethionate -> FMN + Glycolaldehyde + H+ + H2O + Sulfite | cytosol | - | WP_066399392.1 | -

Subsystem: Phosphate and sulfur